L-arginine degradation VI (arginase 2 pathway)

Organism: Corchorus capsularis
Source: CcapsularisCyc enzyme list, placed on PMN pathways by enzyme name (computationally predicted pathway/genome database)

Identifier: ARG-PRO-PWY
Pathway class: L-arginine Degradation
Linked pathways: L-proline -> L-proline degradation
Evidence in the reference record: computational

Summary (from the reference record of this pathway):
In AraCyc: The existence of this pathway in Arabidopsis is supported by literature evidence. Arabidopsis enzymes were found for each step of this pathway, suggesting its existence in this organism. However the pathway as it is presented remains to be confirmed. The computational assignment of enzymes and genes to the pathway remains to be validated. In the meantime, more information on curated enzymes from other species can be obtained by clicking on the pathway unification link to MetaCyc (see below).

Steps:
1. H2O + L-arginine => urea + L-ornithine (EC 3.5.3.1; ARGINASE-RXN)
   enzyme: arginase, encoded by CCACVL1_03373
2. L-ornithine + 2-oxoglutarate => L-glutamate + L-glutamate 5-semialdehyde (EC 2.6.1.13; ORNITHINE-GLU-AMINOTRANSFERASE-RXN)
   enzyme: ornithine aminotransferase, encoded by CCACVL1_18987
3. L-glutamate 5-semialdehyde <=> H+ + H2O + (S)-1-pyrroline-5-carboxylate (SPONTPRO-RXN; spontaneous)
4. (S)-1-pyrroline-5-carboxylate + NAD(P)H + 2 H+ => L-proline + NAD(P)+ (EC 1.5.1.2; PYRROLINECARBREDUCT-RXN)
   enzyme: pyrroline-5-carboxylate reductase, encoded by CCACVL1_25558

Genes (3): CCACVL1_03373, CCACVL1_18987, CCACVL1_25558
